Organism: Planococcus rifietoensis. Proteins placed by automatic annotation (unreviewed entries).

Sub-pathway: 5-aminolevulinate from L-glutamyl-tRNA(Glu)
Step 1 of 2: glutamyl-tRNA reductase (EC 1.2.1.70). Genes: hemA (AUC31_03165, A0A0U2YRU9)
  (S)-4-amino-5-oxopentanoate + tRNA(Glu) + NADP(+) = L-glutamyl-tRNA(Glu) + NADPH + H(+) [RHEA:12344]
Step 2 of 2: glutamate-1-semialdehyde 2,1-aminomutase (EC 5.4.3.8). Genes: hemL (AUC31_03140, A0A0U2N3M1), hemL (AUC31_05085, A0A0U2XQ21)
  (S)-4-amino-5-oxopentanoate = 5-aminolevulinate [RHEA:14265]

Sub-pathway: coproporphyrinogen-III from 5-aminolevulinate
Step 1 of 4: porphobilinogen synthase (EC 4.2.1.24). Genes: AUC31_03145 (A0A0U2YI56)
  2 5-aminolevulinate = porphobilinogen + 2 H2O + H(+) [RHEA:24064]
Step 3 of 4: uroporphyrinogen-III synthase (EC 4.2.1.75). Genes: AUC31_03150 (A0A0U2Z3A1)
  hydroxymethylbilane = uroporphyrinogen III + H2O [RHEA:18965]
Step 4 of 4: uroporphyrinogen decarboxylase (EC 4.1.1.37). Genes: hemE (AUC31_04680, A0A0U2ZBQ5)
  uroporphyrinogen III + 4 H(+) = coproporphyrinogen III + 4 CO2 [RHEA:19865]

Pathway: protoporphyrin-IX biosynthesis (porphyrin-containing compound metabolism) in Planococcus rifietoensis.
